Menaquinone biosynthesis in Shewanella bicestrii

Class: Quinol/quinone metabolism. Proteins placed by automatic annotation (unreviewed entries).

Sub-pathway: menaquinol from 1,4-dihydroxy-2-naphthoate
Step 1 of 2: 1,4-dihydroxy-2-naphthoate polyprenyltransferase (EC 2.5.1.74). Genes: menA (CF168_12305, A0A220UNZ1)
  an all-trans-polyprenyl diphosphate + 1,4-dihydroxy-2-naphthoate + H(+) = a 2-demethylmenaquinol + CO2 + diphosphate [RHEA:26478]
Step 2 of 2: demethylmenaquinone methyltransferase (EC 2.1.1.163); 2-methoxy-6-polyprenyl-1,4-benzoquinol methylase (EC 2.1.1.201). Genes: ubiE (CF168_02155, A0A220UHV5)
  a 2-demethylmenaquinol + S-adenosyl-L-methionine = a menaquinol + S-adenosyl-L-homocysteine + H(+) [RHEA:42640]
  a 2-methoxy-6-(all-trans-polyprenyl)benzene-1,4-diol + S-adenosyl-L-methionine = a 5-methoxy-2-methyl-3-(all-trans-polyprenyl)benzene-1,4-diol + S-adenosyl-L-homocysteine + H(+) [RHEA:28286]

Not placed at a step:
Member: o-succinylbenzoate synthase (EC 4.2.1.113). Genes: menC (CF168_19990, A0A220USV9)
  (1R,6R)-6-hydroxy-2-succinyl-cyclohexa-2,4-diene-1-carboxylate = 2-succinylbenzoate + H2O [RHEA:10196]
Member: isochorismate synthase (EC 5.4.4.2). Genes: menF (CF168_20560, A0A220USC6)
  chorismate = isochorismate [RHEA:18985]
Member: 2-succinyl-5-enolpyruvyl-6-hydroxy-3-cyclohexene-1-carboxylic-acid synthase (EC 2.2.1.9). Genes: menD (CF168_19980, A0A220USK7)
  isochorismate + 2-oxoglutarate + H(+) = 5-enolpyruvoyl-6-hydroxy-2-succinyl-cyclohex-3-ene-1-carboxylate + CO2 [RHEA:25593]
Member: 2-succinyl-6-hydroxy-2,4-cyclohexadiene-1-carboxylate synthase (EC 4.2.99.20). Genes: menH (CF168_19985, A0A220USQ7)
  5-enolpyruvoyl-6-hydroxy-2-succinyl-cyclohex-3-ene-1-carboxylate = (1R,6R)-6-hydroxy-2-succinyl-cyclohexa-2,4-diene-1-carboxylate + pyruvate [RHEA:25597]
Member: 1,4-dihydroxy-2-naphthoyl-CoA synthase (EC 4.1.3.36). Genes: menB (CF168_20815, A0A220UTV2)
  2-succinylbenzoyl-CoA + H(+) = 1,4-dihydroxy-2-naphthoyl-CoA + H2O [RHEA:26562]
